Cysteine and methionine metabolism - Wolbachia sp. wRi
KEGG pathway wri00270
Organism: Wolbachia sp. wRi (Prokaryotes > Bacteria > Alphaproteobacteria > Wolbachia)
Derived from the reference map by orthology, which does not show that the pathway is active here.
Class: Metabolism > Amino acid metabolism

[Reactions]
- L-Methionine => S-Adenosyl-L-methionine. Orthophosphate + Diphosphate + S-Adenosyl-L-methionine <=> ATP + L-Methionine + H2O (R00177, EC 2.5.1.6). Catalysed by S-adenosylmethionine synthetase: WRi_001150.
- L-Aspartate => 4-Phospho-L-aspartate. ATP + L-Aspartate <=> ADP + 4-Phospho-L-aspartate (R00480, EC 2.7.2.4). Catalysed by aspartate kinase: lysC (WRi_008990).
- 4-Phospho-L-aspartate => L-Aspartate 4-semialdehyde. L-Aspartate 4-semialdehyde + Orthophosphate + NADP+ <=> 4-Phospho-L-aspartate + NADPH + H+ (R02291, EC 1.2.1.11). Catalysed by aspartate-semialdehyde dehydrogenase: asd (WRi_008940).
- L-Cystathionine => L-Homocysteine. L-Cystathionine + H2O <=> L-Homocysteine + Ammonia + Pyruvate (R01286, EC 4.4.1.13). Catalysed by cysteine-S-conjugate beta-lyase: metC (WRi_008780).
- (S)-2-Aminobutanoate => gamma-L-Glutamyl-L-2-aminobutyrate. ATP + L-Glutamate + (S)-2-Aminobutanoate <=> ADP + Orthophosphate + gamma-L-Glutamyl-L-2-aminobutyrate (R10993, EC 6.3.2.2). Catalysed by glutamate---cysteine ligase: WRi_011600.
- L-Cysteine <=> Pyruvate. L-Cysteine + H2O <=> Hydrogen sulfide + Pyruvate + Ammonia (R00782, EC 4.4.1.13). Catalysed by cysteine-S-conjugate beta-lyase: metC.
- 3-Sulfino-L-alanine => 3-Sulfinylpyruvate. 3-Sulfino-L-alanine + 2-Oxoglutarate <=> 3-Sulfinylpyruvate + L-Glutamate (R02619, EC 2.6.1.1). Catalysed by aspartate aminotransferase: WRi_009850.
- L-Cysteine <=> Mercaptopyruvate. L-Cysteine + 2-Oxoglutarate <=> Mercaptopyruvate + Glutamate (R00896, EC 2.6.1.1). Catalysed by aspartate aminotransferase: WRi_009850.
- L-Cysteate <=> 3-Sulfopyruvate. L-Cysteate + 2-Oxoglutarate <=> 3-Sulfopyruvate + L-Glutamate (R02433, EC 2.6.1.1). Catalysed by aspartate aminotransferase: WRi_009850.
- L-Cystine => Thiocysteine. L-Cystine + H2O <=> Pyruvate + Ammonia + Thiocysteine (R02408, EC 4.4.1.13). Catalysed by cysteine-S-conjugate beta-lyase: metC.
- (2R)-3-Sulfolactate <=> 3-Sulfopyruvate. (2R)-3-Sulfolactate + NAD+ <=> 3-Sulfopyruvate + NADH + H+ (R07136, EC 1.1.1.37). Catalysed by malate dehydrogenase: mdh (WRi_012940).
